One carbon pool by folate - Pseudomonas hamedanensis
KEGG pathway phv00670
Organism: Pseudomonas hamedanensis (Prokaryotes > Bacteria > other Gammaproteobacteria > Pseudomonas)
Genes are placed on KEGG's reference pathway by orthology. The organism may not use every step.
Only part of this genome's gene assignments is listed here.
Class: Metabolism > Metabolism of cofactors and vitamins

Betaine biosynthesis, choline => betaine (module M00555, complete in this genome):
1) Choline => Betaine aldehyde. Choline + Acceptor <=> Betaine aldehyde + Reduced acceptor (R01025, EC 1.1.99.1). Catalysed by choline dehydrogenase: betA (HU739_020005).
2) Betaine aldehyde => Betaine. Betaine aldehyde + NAD+ + H2O <=> Betaine + NADH + 2 H+ (R02565, EC 1.2.1.8). Catalysed by betaine-aldehyde dehydrogenase: betB (HU739_020010), HU739_023015. Alternatively: Betaine aldehyde + NADP+ + H2O <=> Betaine + NADPH + 2 H+ (R02566, EC 1.2.1.8). Catalysed by betaine-aldehyde dehydrogenase: betB, HU739_023015.

Cysteine biosynthesis, homocysteine + serine => cysteine (module M00338, complete in this genome):
1) L-Serine + L-Homocysteine => L-Cystathionine. L-Serine + L-Homocysteine <=> L-Cystathionine + H2O (R01290, EC 4.2.1.22). Catalysed by cystathionine beta-synthase: HU739_005800, HU739_005855.
2) L-Cystathionine => L-Cysteine. L-Cystathionine + H2O <=> L-Cysteine + Ammonia + 2-Oxobutanoate (R01001, EC 4.4.1.1). Catalysed by cystathionine gamma-lyase: HU739_005805.

Methionine degradation (module M00035, partly present):
1) L-Methionine => S-Adenosyl-L-methionine. Orthophosphate + Diphosphate + S-Adenosyl-L-methionine <=> ATP + L-Methionine + H2O (R00177, EC 2.5.1.6). Catalysed by S-adenosylmethionine synthetase: metK (HU739_019885).
2) S-Adenosyl-L-methionine => S-Adenosyl-L-homocysteine. Reaction R04858.
3) S-Adenosyl-L-homocysteine => L-Homocysteine. S-Adenosyl-L-homocysteine + H2O <=> Adenosine + L-Homocysteine (R00192, EC 3.13.2.1). Catalysed by adenosylhomocysteinase: ahcY (HU739_019815).
4) L-Serine + L-Homocysteine => L-Cystathionine. Reaction R01290 (HU739_005800, HU739_005855), as in step 1 of module M00338.

C1-unit interconversion, prokaryotes (module M00140, partly present):
1) Tetrahydrofolate <=> 5,10-Methylenetetrahydrofolate. 5,10-Methylenetetrahydrofolate + Glycine + H2O <=> Tetrahydrofolate + L-Serine (R00945, EC 2.1.2.1). Catalysed by glycine hydroxymethyltransferase: HU739_017755, HU739_017790, HU739_020160, HU739_025105.
2) 5,10-Methylenetetrahydrofolate <=> 5,10-Methenyltetrahydrofolate. 5,10-Methylenetetrahydrofolate + NADP+ <=> 5,10-Methenyltetrahydrofolate + NADPH (R01220, EC 1.5.1.5). Catalysed by methylenetetrahydrofolate dehydrogenase (NADP+) / methenyltetrahydrofolate cyclohydrolase: folD (HU739_001030).
3) 5,10-Methenyltetrahydrofolate <=> 10-Formyltetrahydrofolate. 5,10-Methenyltetrahydrofolate + H2O <=> 10-Formyltetrahydrofolate + H+ (R01655, EC 3.5.4.9). Catalysed by methylenetetrahydrofolate dehydrogenase (NADP+) / methenyltetrahydrofolate cyclohydrolase: folD.
4) 10-Formyltetrahydrofolate <=> Tetrahydrofolate. Reaction R00943.

Further reactions:
  5-Methyltetrahydrofolate <=> Tetrahydrofolate. 5-Methyltetrahydrofolate + L-Homocysteine <=> Tetrahydrofolate + L-Methionine (R00946, EC 2.1.1.13). Catalysed by 5-methyltetrahydrofolate--homocysteine methyltransferase: metH (HU739_003025).
  Tetrahydrofolate <=> 5,10-Methylenetetrahydrofolate. [Protein]-S8-aminomethyldihydrolipoyllysine + Tetrahydrofolate <=> Dihydrolipoylprotein + 5,10-Methylenetetrahydrofolate + Ammonia (R04125, EC 2.1.2.10). Catalysed by glycine cleavage system T protein (aminomethyltransferase): gcvT (HU739_019115), gcvT (HU739_022640).
  5,10-Methylenetetrahydrofolate <=> Dihydrofolate. dUMP + 5,10-Methylenetetrahydrofolate <=> Dihydrofolate + dTMP (R02101, EC 2.1.1.45). Catalysed by thymidylate synthase: HU739_019375.
  Dihydrofolate <=> Tetrahydrofolate. Tetrahydrofolate + NAD+ <=> Dihydrofolate + NADH + H+ (R00936, EC 1.5.1.3). Catalysed by dihydrofolate reductase: HU739_019425; dihydromonapterin reductase / dihydrofolate reductase: folM (HU739_013030).
  Dihydrofolate <=> Tetrahydrofolate. Tetrahydrofolate + NADP+ <=> Dihydrofolate + NADPH + H+ (R00939, EC 1.5.1.3). Catalysed by dihydrofolate reductase: HU739_019425; dihydromonapterin reductase / dihydrofolate reductase: folM.
  5,10-Methylenetetrahydrofolate => 5-Methyltetrahydrofolate. 5-Methyltetrahydrofolate + NAD+ <=> 5,10-Methylenetetrahydrofolate + NADH + H+ (R07168, EC 1.5.1.54). Catalysed by methylenetetrahydrofolate reductase (NADH): metF (HU739_019810).
  5,10-Methenyltetrahydrofolate => Folinic acid. Folinic acid <=> 5,10-Methenyltetrahydrofolate + H2O (R02300, EC 2.1.2.10). Catalysed by glycine cleavage system T protein (aminomethyltransferase): gcvT.
  Folinic acid => 5,10-Methenyltetrahydrofolate. ATP + Folinic acid + H+ <=> ADP + Orthophosphate + 5,10-Methenyltetrahydrofolate (R02301, EC 6.3.3.2). Catalysed by 5-formyltetrahydrofolate cyclo-ligase: HU739_019065.
  5,10-Methenyltetrahydrofolate => Tetrahydrofolate. 5'-Phosphoribosylglycinamide + 5,10-Methenyltetrahydrofolate + H2O <=> 5'-Phosphoribosyl-N-formylglycinamide + Tetrahydrofolate (R04326, EC 2.1.2.2). Catalysed by phosphoribosylglycinamide formyltransferase 1: purN (HU739_009445).
  10-Formyltetrahydrofolate => Tetrahydrofolate. 10-Formyltetrahydrofolate + H2O <=> Formate + Tetrahydrofolate (R00944, EC 3.5.1.10). Catalysed by formyltetrahydrofolate deformylase: purU (HU739_020185), purU (HU739_022850).
  10-Formyltetrahydrofolate <=> Tetrahydrofolate. 10-Formyltetrahydrofolate + 5'-Phosphoribosylglycinamide <=> Tetrahydrofolate + 5'-Phosphoribosyl-N-formylglycinamide (R04325, EC 2.1.2.2). Catalysed by phosphoribosylglycinamide formyltransferase 1: purN.
  10-Formyltetrahydrofolate <=> Tetrahydrofolate. 10-Formyltetrahydrofolate + 1-(5'-Phosphoribosyl)-5-amino-4-imidazolecarboxamide <=> Tetrahydrofolate + 1-(5'-Phosphoribosyl)-5-formamido-4-imidazolecarboxamide (R04560, EC 2.1.2.3). Catalysed by phosphoribosylaminoimidazolecarboxamide formyltransferase / IMP cyclohydrolase: purH (HU739_014470).
  Folate => Tetrahydrofolate. Tetrahydrofolate + 2 NAD+ <=> Folate + 2 NADH + 2 H+ (R00937, EC 1.5.1.3). Catalysed by dihydrofolate reductase: HU739_019425.
  Folate => Tetrahydrofolate. Tetrahydrofolate + 2 NADP+ <=> Folate + 2 NADPH + 2 H+ (R00940, EC 1.5.1.3). Catalysed by dihydrofolate reductase: HU739_019425.
  Folate <=> Dihydrofolate. Dihydrofolate + NAD+ <=> Folate + NADH + H+ (R02235, EC 1.5.1.3). Catalysed by dihydrofolate reductase: HU739_019425.
  Folate <=> Dihydrofolate. Dihydrofolate + NADP+ <=> Folate + NADPH + H+ (R02236, EC 1.5.1.3). Catalysed by dihydrofolate reductase: HU739_019425.

Other genes on the map:
  gcvP (HU739_022630): aminomethyl-transferring glycine dehydrogenase [K00281; EC 1.4.4.2]
  lpdA (HU739_001970): dihydrolipoyl dehydrogenase [K00382; EC 1.8.1.4]
  lpdA (HU739_009525): dihydrolipoyl dehydrogenase [K00382; EC 1.8.1.4]
  lpdA (HU739_017895): dihydrolipoyl dehydrogenase [K00382; EC 1.8.1.4]
  gcvH (HU739_019120): glycine cleavage system H protein [K02437]
  gcvH (HU739_022625): glycine cleavage system H protein [K02437]

Modules complete in this genome:
  Tetrahydrofolate biosynthesis, GTP => THF (M00126)
  Cysteine biosynthesis, homocysteine + serine => cysteine (M00338)
  Betaine biosynthesis, choline => betaine (M00555)
  Glycine cleavage system (M00621)
